# Pyy
Organism: Mus musculus (translated from human by orthology)
Identifier: H3BK86

Regulation collected from pathway and interaction resources:
- Signalling regulators without a cited paper, each activates Pyy: Gip, Vip [Wang]
- Ar (Androgen receptor) regulates transcription of Pyy [HTRIdb; PMID 20610535]
- Hif1a (Hypoxia-inducible factor 1-alpha) regulates transcription of Pyy [HTRIdb; PMID 19828020]